Pathway: Tryptophan metabolism - Chitinibacter fontanus
KEGG pathway cfon00380
Organism: Chitinibacter fontanus (Prokaryotes > Bacteria > Betaproteobacteria > Chitinibacter)
Projected from a reference pathway through KEGG orthologs, so not all of it need apply to this organism.
Only part of this genome's gene assignments is listed here.
Class: Metabolism > Amino acid metabolism

Reactions
* 2-Oxoadipate => Glutaryl-CoA. 2-Oxoadipate + CoA + NAD+ <=> Glutaryl-CoA + CO2 + NADH + H+ (R01933, EC 1.2.1.-). Catalysed by dihydrolipoyl dehydrogenase: lpdA (HZU75_01385), lpdA (HZU75_03680); 2-oxoglutarate dehydrogenase E2 component (dihydrolipoamide succinyltransferase): odhB (HZU75_01390).
* Acetoacetyl-CoA => Acetyl-CoA. 2 Acetyl-CoA <=> CoA + Acetoacetyl-CoA (R00238, EC 2.3.1.9). Catalysed by acetyl-CoA C-acetyltransferase: HZU75_17130.
